L-lysine biosynthesis via DAP pathway in Soehngenia longivitae

Class: Amino-acid biosynthesis. Proteins placed by automatic annotation (unreviewed entries).

Sub-pathway: (S)-tetrahydrodipicolinate from L-aspartate
Step 1 of 4: aspartate kinase (EC 2.7.2.4). Genes: E4100_02725 (A0A4Z0D9F7)
  L-aspartate + ATP = 4-phospho-L-aspartate + ADP [RHEA:23776]
Step 2 of 4: aspartate-semialdehyde dehydrogenase (EC 1.2.1.11). Genes: asd (E4100_02730, A0A4Z0D9C1)
  L-aspartate 4-semialdehyde + phosphate + NADP(+) = 4-phospho-L-aspartate + NADPH + H(+) [RHEA:24284]
